Siroheme biosynthesis in Consotaella salsifontis

Class: Porphyrin-containing compound metabolism. Proteins placed by automatic annotation (unreviewed entries).

Sub-pathway: sirohydrochlorin from precorrin-2
Step 1 of 1: precorrin-2 dehydrogenase (EC 1.3.1.76). Genes: SAMN05428963_106107 (A0A1T4R932), SAMN05428963_11151 (A0A1T4SJ26)
  precorrin-2 + NAD(+) = sirohydrochlorin + NADH + 2 H(+) [RHEA:15613]
